One subsystem of Gut microbiome atlas model msp_0491, a genome-scale metabolic model of unclassified Clostridiales 4 (metagenomic species pangenome msp_0491): 16 reactions.
The model file names no subsystems; reactions are grouped by the subsystem or pathway that their identifiers have in BiGG, VMH, KEGG or MetaCyc, so a group may be only a fragment of its pathway.

1. ATP:D-ribose 5-phosphotransferase, EC 2.7.1.15
   ATP + D-Ribose → ADP + ribose-5-phosphate  (cytosol)

2. ATP:D-ribose-5-phosphate pyrophosphotransferase, EC 2.7.6.1
   ATP + ribose-5-phosphate → AMP + PRPP  (cytosol)

3. D-Ribose-5-phosphate ketol-isomerase, EC 5.3.1.6
   ribose-5-phosphate ⇌ D-Ribulose5-phosphate  (cytosol)

4. D-Ribulose-5-phosphate 3-epimerase, EC 5.1.3.1
   D-Ribulose5-phosphate ⇌ D-Xylulose5-phosphate  (cytosol)

5. D-Ribose 1,5-phosphomutase, EC 5.4.2.2, 5.4.2.7
   Ribose 1-phosphate ⇌ ribose-5-phosphate  (cytosol)

6. beta-D-Glucose:NAD+ 1-oxoreductase, EC 1.1.1.47
   NAD + beta-D-Glucose ⇌ NADH + H+ + Gluconolactone  (cytosol)

7. beta-D-Glucose:NADP+ 1-oxoreductase, EC 1.1.1.47
   NADP + beta-D-Glucose ⇌ NADPH + H+ + Gluconolactone  (cytosol)

8. ATP:2-dehydro-3-deoxy-D-gluconate 6-phosphotransferase, EC 2.7.1.45
   ATP + 2-keto-3-deoxygluconate → ADP + 2-Keto-3-deoxy-6-phosphogluconate  (cytosol)

9. 2-dehydro-3-deoxy-D-gluconate-6-phosphate, EC 4.1.2.14
   2-Keto-3-deoxy-6-phosphogluconate ⇌ Pyruvate + Glyceraldehyde3-phosphate  (cytosol)

10. 2-Deoxy-D-ribose-5-phosphate acetaldehyde-lyase, EC 4.1.2.4
   deoxyribose-5-phosphate ⇌ Acetaldehyde + Glyceraldehyde3-phosphate  (cytosol)

11. Sedoheptulose-7-phosphate:D-glyceraldehyde-3-phosphate, EC 2.2.1.1
   Glyceraldehyde3-phosphate + Sedoheptulose7-phosphate → ribose-5-phosphate + D-Xylulose5-phosphate  (cytosol)

12. Sedoheptulose-7-phosphate:D-glyceraldehyde-3-phosphate, EC 2.2.1.2
   Glyceraldehyde3-phosphate + Sedoheptulose7-phosphate ⇌ D-fructose-6-phosphate + D-Erythrose4-phosphate  (cytosol)

13. ATP:D-Gluconate 6-phosphotransferase, EC 2.7.1.12
   ATP + GLCN → ADP + 6-Phospho-D-gluconate  (cytosol)

14. 2-Deoxy-D-ribose 1-phosphate 1,5-phosphomutase, EC 5.4.2.7
   deoxyribose-1-phosphate ⇌ deoxyribose-5-phosphate  (cytosol)

15. Deoxyribokinase, EC 2.7.1.15
   ADP + deoxyribose-5-phosphate ⇌ ATP + Thyminose  (cytosol)

16. glycerate kinase, EC 2.7.1.31
   ATP + Glycerate → ADP + 2-Phospho-D-glycerate  (cytosol)

Subsystem: Pentose phosphate pathway